Thiamine biosynthesis

Organism: Zoysia japonica
Source: Plant Reactome R-ZJA-1119629; GO: thiamine biosynthetic process (GO:0009228)

Inferred computationally, by protein orthology, from the curated rice pathway; names of forms and residue numbers follow that pathway's proteins.

Part of: Cofactor biosyntheses

Steps, following the curated links (steps without a link are placed after those that make their inputs):

Reaction 1: phosphomethylpyrimidine kinase
hydroxymethylpyrimidine phosphate + ATP → 4-amino-5-hydroxymethyl-2-methylpyrimidine-pyrophosphate + ADP
Compartment: cytosol
Catalyst: Homologues of phosphomethylpyrimidine kinase/thiamin-phosphate pyrophosphorylase (LOC_OS12G09000.1), phosphomethylpyrimidine kinase activity (EC 2.7.4.7)
Where:
  hydroxymethylpyrimidine phosphate = 4-amino-2-methyl-5-phosphooxymethylpyrimidine
  4-amino-5-hydroxymethyl-2-methylpyrimidine-pyrophosphate = 4-amino-2-methyl-5-diphosphooxymethylpyrimidine
  Homologues of phosphomethylpyrimidine kinase/thiamin-phosphate pyrophosphorylase (LOC_OS12G09000.1) = any of Zjn_sc00028.1.g00730.1.sm.mkhc, Zjn_sc00097.1.g00100.1.sm.mkhc
Leads to: step 2

Reaction 2: thiamine-phosphate diphosphorylase
4-methyl-5-(beta-hydroxyethyl)thiazole phosphate + 4-amino-5-hydroxymethyl-2-methylpyrimidine-pyrophosphate → TMP + PPi
Compartment: cytosol
Catalyst: Homologues of phosphomethylpyrimidine kinase/thiamin-phosphate pyrophosphorylase (LOC_OS12G09000.1), thiamine-phosphate diphosphorylase activity (EC 2.5.1.3)
Where:
  4-methyl-5-(beta-hydroxyethyl)thiazole phosphate = 4-methyl-5-(2-phosphonooxyethyl)thiazole
  TMP = thiamine(1+) monophosphate

Reaction 3: 1-deoxy-D-xylulose-5-phosphate synthase
D-glyceraldehyde-3-phosphate + PYR → 1-deoxy-D-xylulose 5-phosphate + CO2
Compartment: cytosol
Catalyst: Homologues of transketolase (LOC_OS05G33840.1), 1-deoxy-D-xylulose-5-phosphate synthase activity (EC 2.2.1.7)
Where:
  D-glyceraldehyde-3-phosphate = glyceraldehyde 3-phosphate
  PYR = pyruvate
  Homologues of transketolase (LOC_OS05G33840.1) = any of Zjn_sc00051.1.g00710.1.am.mk, Zjn_sc00025.1.g01560.1.am.mk, Zjn_sc00012.1.g03980.1.sm.mk, Zjn_sc00030.1.g01890.1.am.mk
Leads on, in another pathway, to: 2-C-methyl-D-erythritol-4-phosphate+NADP+->1-deoxy-D-xylulose 5-phosphate+NADPH (in Methylerythritol phosphate pathway)

Genes (6): Zjn_sc00012.1.g03980.1.sm.mk, Zjn_sc00025.1.g01560.1.am.mk, Zjn_sc00028.1.g00730.1.sm.mkhc, Zjn_sc00030.1.g01890.1.am.mk, Zjn_sc00051.1.g00710.1.am.mk, Zjn_sc00097.1.g00100.1.sm.mkhc